Propanoate metabolism in Microvirga massiliensis JC119
Subsystem of AGORA2 Microvirga massiliensis JC119, a genome-scale metabolic model of Microvirga massiliensis JC119, version 2.01. It holds 9 reactions and 27 genes.
Reactions are grouped by the subsystem they have in other AGORA2 strains.

1. Acetoacetyl Coenzyme A:Acetate Coa-Transferase, EC 6.2.1.16
   Acetoacetate + ATP + CoA -> Acetoacetyl-CoA + AMP + Diphosphate  (cytoplasm)
   Genes: unknown gene and (BN1233_RS39680 or BN1233_RS35595 or BN1233_RS15355 or BN1233_RS11220 or BN1233_RS38555 or BN1233_RS08040 or BN1233_RS14140 or BN1233_RS41500 or BN1233_RS25575 or BN1233_RS36370 or BN1233_RS15310 or BN1233_RS08070 or BN1233_RS30320 or BN1233_RS05675)
   Rhea 16120; KEGG R01357; MetaNetX MNXR95136

2. methylisocitrate lyase, EC 4.1.3.30
   (2S,3R)-3-hydroxybutane-1,2,3-tricarboxylate <-> Pyruvate + Succinate  (cytoplasm)
   Genes: BN1233_RS03450
   MetaNetX MNXR3442

3. Methylmalonyl-CoA mutase, EC 5.4.99.2
   Succinyl-CoA <-> (R)-methylmalonyl-CoA(5-)  (cytoplasm)
   Genes: BN1233_RS12020
   MetaNetX MNXR3604

4. methylmalonyl-CoA epimerase, EC 5.1.99.1
   (R)-methylmalonyl-CoA(5-) <-> (S)-methylmalonyl-CoA(5-)  (cytoplasm)
   Genes: BN1233_RS09530
   MetaNetX MNXR83385

5. 2-Oxobutanoate formate lyase, EC 2.3.1.54
   2-Oxobutanoate + CoA -> Formate + Propanoyl-CoA  (cytoplasm)
   Genes: BN1233_RS23170
   MetaNetX MNXR3938

6. Propionyl-CoA carboxylase, EC 6.4.1.3
   ATP + Bicarbonate + Propanoyl-CoA -> ADP + H+ + (S)-methylmalonyl-CoA(5-) + phosphate  (cytoplasm)
   Genes: BN1233_RS19910
   MetaNetX MNXR83988

7. Phosphate acetyltransferase, EC 2.3.1.8
   phosphate + Propanoyl-CoA -> CoA + Propanoyl phosphate  (cytoplasm)
   Genes: BN1233_RS37225 or BN1233_RS23030
   MetaNetX MNXR4501

8. Propionate kinase, EC 2.7.2.1
   ADP + Propanoyl phosphate <-> ATP + Propionate  (cytoplasm)
   Genes: BN1233_RS37220 or BN1233_RS23035
   MetaNetX MNXR4375

9. Acetate Coenzyme A Ligase (ADP-Forming), EC 6.2.1.13
   ATP + CoA + Propionate -> ADP + phosphate + Propanoyl-CoA  (cytoplasm)
   Genes: unknown gene and (BN1233_RS02755 or BN1233_RS06170 or BN1233_RS00045 or BN1233_RS12380)
   MetaNetX MNXR95221

Genes: BN1233_RS39680, BN1233_RS35595, BN1233_RS15355, BN1233_RS11220, BN1233_RS38555, BN1233_RS08040, BN1233_RS14140, BN1233_RS41500, BN1233_RS25575, BN1233_RS36370, BN1233_RS15310, BN1233_RS08070, BN1233_RS30320, BN1233_RS05675, BN1233_RS02755, BN1233_RS06170, BN1233_RS00045, BN1233_RS12380, BN1233_RS03450, BN1233_RS09530, BN1233_RS12020, BN1233_RS23170, BN1233_RS37220, BN1233_RS23035, BN1233_RS19910, BN1233_RS37225, BN1233_RS23030